L-methionine biosynthesis via salvage pathway in Thermococcus chitonophagus

Class: Amino-acid biosynthesis. Proteins placed by automatic annotation (unreviewed entries).

Sub-pathway: S-methyl-5-thio-alpha-D-ribose 1-phosphate from S-methyl-5'-thioadenosine (phosphorylase route)
Step 1 of 1: S-methyl-5'-thioadenosine phosphorylase (EC 2.4.2.28). Genes: mtnP (A3L04_01455, A0A161K970)
  S-methyl-5'-thioadenosine + phosphate = 5-(methylsulfanyl)-alpha-D-ribose 1-phosphate + adenine [RHEA:11852]
